# Opitutus terrae PB90-1

Carbohydrate-active enzymes of this genome, by CAZy family (locus or protein name [GenBank protein]).
Taxonomy ID: 452637
Lineage: cellular organisms; Bacteria; Pseudomonadati; PVC group; Verrucomicrobiota; Opitutia; Opitutales; Opitutaceae; Opitutus; Opitutus terrae
Glycoside Hydrolases (GH) in 167 proteins; GlycosylTransferases (GT) in 92 proteins; Polysaccharide Lyases (PL) in 11 proteins; Carbohydrate Esterases (CE) in 16 proteins; Auxiliary Activitys (AA) in 1 proteins; Carbohydrate-Binding Modules (CBM) in 35 proteins

GH1
  Oter_3623 [ACB76900.1]
  Oter_3624 [ACB76901.1]
GH2
  Oter_0992 [ACB74280.1]
  Oter_1283 [ACB74568.1]
  Oter_1355 [ACB74640.1]
  Oter_2051 [ACB75334.1]
  Oter_2314 [ACB75596.1]
  Oter_2929 [ACB76210.1]
  Oter_3352 [ACB76629.1]
  Oter_3378 [ACB76655.1]
  Oter_3614 [ACB76891.1]
  Oter_3622 [ACB76899.1]
  Oter_4085 [ACB77359.1]
GH2+CBM32
  Oter_1751 [ACB75035.1]
GH3
  Oter_0270 [ACB73560.1]
  Oter_0817 [ACB74105.1]
  Oter_1375 [ACB74660.1]
  Oter_2190 [ACB75473.1]
  Oter_3219 [ACB76499.1]
  Oter_3351 [ACB76628.1]
GH5
  Oter_0119 [ACB73410.1]
  Oter_0138 [ACB73429.1]
  Oter_0987 [ACB74275.1]
  Oter_1089 [ACB74377.1]
  Oter_3093 [ACB76373.1]
  Oter_3317 [ACB76596.1]
  Oter_4515 [ACB77786.1]
GH8
  Oter_2263 [ACB75546.1]
  β-xylanase (OtXyn8A;Oter_4314) [ACB77586.1]
  Oter_4315 [ACB77587.1]
GH9
  Oter_3130 [ACB76410.1]
GH10
  Oter_2227 [ACB75510.1]
  Oter_3662 [ACB76939.1]
  Oter_3704 [ACB76979.1]
  Oter_4610 [ACB77881.1]
GH11
  Oter_2117 [ACB75400.1]
GH13
  Oter_0342 [ACB73632.1]
  Oter_0867 [ACB74155.1]
  Oter_0869 [ACB74157.1]
  Oter_1105 [ACB74393.1]
  Oter_1106 [ACB74394.1]
  Oter_2012 [ACB75295.1]
  Oter_3828 [ACB77102.1]
GH15
  Oter_3331 [ACB76609.1]
GH16
  Oter_1270 [ACB74555.1]
  Oter_4617 [ACB77888.1]
GH18
  Oter_3591 [ACB76868.1]
GH20
  Oter_0701 [ACB73990.1]
  Oter_1005 [ACB74293.1]
GH23
  Oter_0798 [ACB74086.1]
GH26
  Oter_0031 [ACB73323.1]
  Oter_3714 [ACB76989.1]
GH27
  Oter_1363 [ACB74648.1]
  Oter_2301 [ACB75583.1]
  Oter_3220 [ACB76500.1]
GH28
  Oter_1170 [ACB74458.1]
  Oter_3334 [ACB76612.1]
  Oter_3719 [ACB76994.1]
  Oter_4285 [ACB77558.1]
GH29
  Oter_2045 [ACB75328.1]
  Oter_2972 [ACB76253.1]
GH29+CBM6
  Oter_3218 [ACB76498.1]
GH30
  Oter_1268 [ACB74553.1]
  Oter_1287 [ACB74572.1]
GH31
  Oter_1752 [ACB75036.1]
  Oter_3221 [ACB76501.1]
GH35
  Oter_1339 [ACB74624.1]
  Oter_1364 [ACB74649.1]
  Oter_2959 [ACB76240.1]
GH35+CBM32
  Oter_2925 [ACB76206.1]
GH39
  Oter_1362 [ACB74647.1]
GH42
  Oter_2209 [ACB75492.1]
GH43
  Oter_0359 [ACB73649.1]
  Oter_0375 [ACB73665.1]
  Oter_1390 [ACB74675.1]
  Oter_1392 [ACB74677.1]
  Oter_1393 [ACB74678.1]
  Oter_2529 [ACB75811.1]
  Oter_3109 [ACB76389.1]
  Oter_3207 [ACB76487.1]
  Oter_3223 [ACB76503.1]
  β-D-galactofuranosidase (weak activity) (Oter_3903) [ACB77177.1]
GH43+CBM6
  Oter_3224 [ACB76504.1]
GH43+CBM91
  Oter_1251 [ACB74536.1]
  Oter_3228 [ACB76508.1]
  Oter_3545 [ACB76822.1]
  Oter_3718 [ACB76993.1]
  Oter_4289 [ACB77562.1]
  Oter_4322 [ACB77594.1]
GH43+CBM91+GH62
  Oter_3237 [ACB76517.1]
GH43+GH43
  Oter_1366 [ACB74651.1]
GH43+GH95
  Oter_1354 [ACB74639.1]
GH44
  Oter_4304 [ACB77577.1]
GH51
  Oter_0330 [ACB73620.1]
  Oter_1374 [ACB74659.1]
  Oter_1817 [ACB75101.1]
  Oter_3208 [ACB76488.1]
  Oter_3212 [ACB76492.1]
  Oter_3225 [ACB76505.1]
  Oter_4336 [ACB77608.1]
  Oter_3611 [ACB76888.1]
GH52
  Oter_4312 [ACB77584.1]
GH53
  Oter_1159 [ACB74447.1]
  Oter_2047 [ACB75330.1]
GH54
  Oter_2258 [ACB75541.1]
GH55
  Oter_1271 [ACB74556.1]
GH62
  Oter_0327 [ACB73617.1]
GH65
  Oter_1016 [ACB74304.1]
GH67
  Oter_4316 [ACB77588.1]
GH77
  Oter_0865 [ACB74153.1]
  Oter_3276 [ACB76555.1]
GH78
  Oter_3063 [ACB76343.1]
GH87
  Oter_1017 [ACB74305.1]
GH88
  Oter_0316 [ACB73606.1]
  Oter_2883 [ACB76164.1]
GH94
  Oter_1744 [ACB75028.1]
  Oter_1745 [ACB75029.1]
  Oter_2310 [ACB75592.1]
  Oter_2312 [ACB75594.1]
  Oter_4220 [ACB77493.1]
GH95
  Oter_3110 [ACB76390.1]
  Oter_4283 [ACB77556.1]
GH97
  Oter_0169 [ACB73460.1]
  Oter_3217 [ACB76497.1]
GH105
  Oter_1344 [ACB74629.1]
  Oter_1360 [ACB74645.1]
  Oter_2704 [ACB75985.1]
GH105+GH28
  Oter_4270 [ACB77543.1]
GH106
  Oter_1346 [ACB74631.1]
GH106+CE15
  glucuronoyl esterase (Oter_2278; OtCE15C) [ACB75560.1]
GH112
  β-D-galactosyl-1,4-L-rhamnose phosphorylase (GalRhaP; Oter_1377) [ACB74662.1]
GH115
  Oter_1999 [ACB75282.1]
  Oter_4344 [ACB77616.1]
  Oter_1369 [ACB74654.1]
GH127
  Oter_1696 [ACB74980.1]
GH130
  Oter_2308 [ACB75590.1]
  Oter_2313 [ACB75595.1]
  Oter_1237 [ACB74522.1]
GH140
  Oter_3064 [ACB76344.1]
GH144
  Oter_1126 [ACB74414.1]
GH146
  Oter_3214 [ACB76494.1]
GH149
  Oter_1265 [ACB74550.1]
GH154
  Oter_2279 [ACB75561.1]
GH159
  Oter_1373 [ACB74658.1]
GH171
  Oter_1786 [ACB75070.1]
GH172
  Oter_3336 [ACB76614.1]
  Oter_4520 [ACB77791.1]
GH177
  Oter_2975 [ACB76256.1]
GH186
  Oter_3863 [ACB77137.1]
GHnc
  Oter_1094 [ACB74382.1]
  Oter_3274 [ACB76553.1]
GT1
  Oter_1867 [ACB75150.1]
GT2
  Oter_0266 [ACB73556.1]
  Oter_0288 [ACB73578.1]
  Oter_0304 [ACB73594.1]
  Oter_0306 [ACB73596.1]
  Oter_1260 [ACB74545.1]
  Oter_1411 [ACB74696.1]
  Oter_1765 [ACB75049.1]
  Oter_1772 [ACB75056.1]
  Oter_1773 [ACB75057.1]
  Oter_2504 [ACB75786.1]
  Oter_2749 [ACB76030.1]
  Oter_2763 [ACB76044.1]
  Oter_2765 [ACB76046.1]
  Oter_2767 [ACB76048.1]
  Oter_3250 [ACB76529.1]
  Oter_3254 [ACB76533.1]
  Oter_3266 [ACB76545.1]
  Oter_3455 [ACB76732.1]
  Oter_3457 [ACB76734.1]
  Oter_3516 [ACB76793.1]
  Oter_3861 [ACB77135.1]
  Oter_3952 [ACB77226.1]
  Oter_3955 [ACB77229.1]
  Oter_3976 [ACB77250.1]
  Oter_3985 [ACB77259.1]
  Oter_3991 [ACB77265.1]
  Oter_3997 [ACB77271.1]
  Oter_3999 [ACB77273.1]
  Oter_3456 [ACB76733.1]
GT4
  Oter_0287 [ACB73577.1]
  Oter_0290 [ACB73580.1]
  Oter_0790 [ACB74078.1]
  Oter_1236 [ACB74521.1]
  Oter_2540 [ACB75822.1]
  Oter_2606 [ACB75887.1]
  Oter_2710 [ACB75991.1]
  Oter_2748 [ACB76029.1]
  Oter_2751 [ACB76032.1]
  Oter_2753 [ACB76034.1]
  Oter_2759 [ACB76040.1]
  Oter_2761 [ACB76042.1]
  Oter_2766 [ACB76047.1]
  Oter_2773 [ACB76054.1]
  Oter_3253 [ACB76532.1]
  Oter_3256 [ACB76535.1]
  Oter_3258 [ACB76537.1]
  Oter_3259 [ACB76538.1]
  Oter_3261 [ACB76540.1]
  Oter_3271 [ACB76550.1]
  Oter_3275 [ACB76554.1]
  Oter_3451 [ACB76728.1]
  Oter_3453 (possible fragment) [ACB76730.1]
  Oter_3620 [ACB76897.1]
  Oter_3951 [ACB77225.1]
  Oter_3962 [ACB77236.1]
  Oter_4003 [ACB77277.1]
  Oter_4006 [ACB77280.1]
  Oter_4007 [ACB77281.1]
  Oter_4011 [ACB77285.1]
  Oter_4012 [ACB77286.1]
  Oter_4017 [ACB77291.1]
  Oter_4295 [ACB77568.1]
GT5
  Oter_2664 [ACB75945.1]
GT9
  Oter_2725 [ACB76006.1]
  Oter_2728 [ACB76009.1]
  Oter_2729 [ACB76010.1]
  Oter_3950 [ACB77224.1]
GT14
  Oter_3249 [ACB76528.1]
GT19
  Oter_2087 [ACB75370.1]
GT26
  Oter_1571 [ACB74855.1]
GT28
  Oter_2539 [ACB75821.1]
  Oter_2636 [ACB75917.1]
GT30
  Oter_2533 [ACB75815.1]
GT32
  Oter_2764 [ACB76045.1]
GT35
  Oter_4043 [ACB77317.1]
  Oter_4427 (fragment) [ACB77698.1]
GT41
  Oter_0459 [ACB73749.1]
  Oter_0461 [ACB73751.1]
  Oter_3958 [ACB77232.1]
GT83
  Oter_1409 [ACB74694.1]
GT119
  Oter_2635 [ACB75916.1]
  Oter_0292 [ACB73582.1]
GT121
  Oter_4567 [ACB77838.1]
  Oter_2750 [ACB76031.1]
GTnc
  Oter_1769 [ACB75053.1]
  Oter_1771 [ACB75055.1]
  Oter_2724 [ACB76005.1]
  Oter_4013 [ACB77287.1]
  Oter_2757 [ACB76038.1]
GTnc+GT2+GT2
  Oter_3973 [ACB77247.1]
PL1
  Oter_4281 [ACB77554.1]
PL4
  Oter_2208 [ACB75491.1]
PL8
  Oter_4325 [ACB77597.1]
PL9
  Oter_1931 [ACB75214.1]
PL10
  Oter_0380 [ACB73670.1]
PL11
  Oter_1343 [ACB74628.1]
PL14
  Oter_2484 [ACB75766.1]
PL26
  Oter_1359 [ACB74644.1]
PL42+GH105
  Oter_1376 [ACB74661.1]
PLnc
  Oter_2241 [ACB75524.1]
  Oter_2894 [ACB76175.1]
CE2
  Oter_4327 [ACB77599.1]
CE7
  Oter_0486 [ACB73776.1]
  Oter_2302 [ACB75584.1]
CE8
  Oter_4090 [ACB77364.1]
CE8+CE12
  Oter_4273 [ACB77546.1]
CE11
  Oter_2576 [ACB75858.1]
CE12
  Oter_1336 [ACB74621.1]
CE12+CE12
  Oter_1356 [ACB74641.1]
CE15
  glucuronoyl esterase (Oter_0116; OtCE15A) [ACB73407.1]
  glucuronoyl esterase (Oter_2268; OtCE15B) [ACB75551.1]
  glucuronoyl esterase (Oter_4328; OtCE15D) [ACB77600.1]
CE20
  Oter_1337 [ACB74622.1]
  Oter_3210 [ACB76490.1]
  Oter_1155 [ACB74443.1]
AA18
  Oter_2041 [ACB75324.1]
CBM4
  Oter_1826 [ACB75109.1]
CBM4+GH148
  Oter_3823 [ACB77098.1]
  Oter_0030 [ACB73322.1]
  Oter_2143 [ACB75426.1]
CBM8+CBM8+GH51
  Oter_3118 [ACB76398.1]
CBM22+CBM22+GH10+CBM9
  Oter_1101 [ACB74389.1]
CBM32
  Oter_3508 [ACB76785.1]
CBM35
  Oter_4535 [ACB77806.1]
CBM48
  Oter_4425 [ACB77696.1]
CBM48+GH13
  Oter_2010 [ACB75293.1]
  Oter_2011 [ACB75294.1]
  Oter_3664 [ACB76941.1]
  Oter_3844 [ACB77118.1]
CBM50
  Oter_0628 [ACB73918.1]
  Oter_2843 [ACB76124.1]
  Oter_4237 [ACB77510.1]
CBM57
  Oter_2229 [ACB75512.1]
CBM67+GH78
  Oter_2903 [ACB76184.1]
  Oter_3716 [ACB76991.1]
CBM85+GH10
  Oter_3209 [ACB76489.1]
CBM108
  Oter_4330 [ACB77602.1]
CBMnc+CBM57+CBMnc
  Oter_3673 [ACB76950.1]